# Flagellar assembly - Pediococcus claussenii
KEGG pathway pce02040
Organism: Pediococcus claussenii (Prokaryotes > Bacteria > Bacilli > Pediococcus)
Projected from a reference pathway through KEGG orthologs, so not all of it need apply to this organism.
Class: Cellular Processes > Cell motility

## Genes
sigA (PECL_887): RNA polymerase sigma factor rpoD [K03086]
rpoN (PECL_546): RNA polymerase sigma-54 factor [K03092]
